# Nutrient uptake > metal homeostasis > iron > chelation-based strategy uptake

Organism: Solanum lycopersicum
Source: MapMan bin assignment (PLAZA 5.0)

Nutrient uptake > metal homeostasis > iron > chelation-based strategy uptake > phytosiderophore biosynthesis (1):
- CHLN (nicotianamine synthase-like)

Nutrient uptake > metal homeostasis > iron > chelation-based strategy uptake > ferric cation-chelator transporter (YSL) (8):
- LOC101250365 (probable metal-nicotianamine transporter YSL7)
- LOC101259125 (probable metal-nicotianamine transporter YSL7)
- LOC101263262 (probable metal-nicotianamine transporter YSL6)
- LOC101265663 (metal-nicotianamine transporter YSL1)
- Solyc02g005340.4
- Solyc03g082620.4
- Solyc05g053110.3
- Solyc09g074960.1

Nutrient uptake > metal homeostasis > iron > chelation-based strategy uptake > iron-mobilizing coumarin biosynthesis (4):
LOC101262174, LOC101266300, Solyc10g032565.1, Solyc10g044447.1

Identifier: 25.4.2.2
Parent bin: Nutrient uptake > metal homeostasis > iron
Child terms with annotated genes: Nutrient uptake > metal homeostasis > iron > chelation-based strategy uptake > phytosiderophore biosynthesis (1); Nutrient uptake > metal homeostasis > iron > chelation-based strategy uptake > ferric cation-chelator transporter (YSL) (8); Nutrient uptake > metal homeostasis > iron > chelation-based strategy uptake > iron-mobilizing coumarin biosynthesis (4)
